# Fluid shear stress and atherosclerosis - Sorex fumeus (smoky shrew)
KEGG pathway sfum05418
Organism: Sorex fumeus (smoky shrew) (Eukaryotes > Animals > Mammals > Eulipotyphla)
The steps and any description are KEGG's general ones. This genome's genes are matched to them by orthology.
Class: Human Diseases > Cardiovascular disease

Shear stress represents the frictional force that the flow of blood exerts at the endothelial surface of the vessel wall and plays a central role in vascular biology and contributes to the progress of atherosclerosis. Sustained laminar flow with high shear stress upregulates expressions of endothelial cell (EC) genes and proteins that are protective against atherosclerosis. The key shear stress-induced transcription factors that govern the expression of these genes are Kruppel-like factor 2 (KLF2) and nuclear factor erythroid 2-like 2 (Nrf2). On the other hand, disturbed flow with associated reciprocating, low shear stress generally upregulates the EC genes and proteins that promote oxidative and inflammatory states in the artery wall, resulting in atherogenesis. Important transcriptional events that reflect this condition of ECs in disturbed flow include the activation of activator protein 1 (AP-1) and nuclear factor kappaB (NF-kappaB).

Interactions and regulation (reference wiring, genes placed by orthology)
* Key: -> activation, -| inhibition, => induced expression, =| repressed expression, --- binding, -+- dissociation, ..> indirect effect, -/- lost interaction, ... state change.
* Tetrahydrobiopterin is linked to NOS3 (relation type not given)
* NOS3 -> Nitric oxide
* Heparan sulfate/Chondroitin sulfate/Hyaluronate --- GPC1/SDC1/SDC4
* GPC1/SDC1/SDC4 -> the complex of NOS3 + CAV1/CAV2/CAV3 + CALM2 group (CALM2, CALML4, CALM1, CALM3, 130020648 [CALM], 130024040 [CALM], 130024076 [CALM]) + HSP90AA1/HSP90AB1/HSP90B1 (indirect effect)
* Calcium cation -> NOS3 (indirect effect)
* KEAP1 -+- NFE2L2
* NFE2L2 => HMOX1; GSTM4 group (GSTM4, MGST3, GSTO1, MGST2, MGST1, GSTP1, 130015786 [GST], 130015789 [GST], 130015790 [GST], 130018211 [GST], 130018217 [GST], 130018223 [GST], 130018225 [GST], 130029606 [GST], 130029607 [GST], 130029764 [GST], 130029849 [GST], 130029876 [GST], 130029877 [GST], 130029889 [GST], 130046162 [GST], 130039834 [GSTP]); NQO1; SQSTM1; TXN/TXN2; NOS3; NPPC; ASS1; THBD; PLAT
* PECAM1 -> PIK3CA group (PIK3CA, PIK3CD, PIK3CB, PIK3R1, PIK3R2, PIK3R3) (indirect effect)
* PIK3CA group -> AKT3/AKT1/AKT2; ITGA2B/ITGAV/ITGB3 (indirect effect)
* AKT3/AKT1/AKT2 -> NOS3 (phosphorylation)
* ITGA2B/ITGAV/ITGB3 -> SRC
* SRC -> PTK2 (phosphorylation)
* PTK2 -> AKT3/AKT1/AKT2 (indirect effect)
* PTK2 -> ARHGEF2
* ARHGEF2 -> RHOA
* RHOA -> ACTG1/ACTB/130037343 [ACTB_G1]
* the complex of CDH5 + KDR + CTNNB1 -> PRKAA1/PRKAA2; PIK3CA group (indirect effect)
* MAP2K5 -> MAPK7 (phosphorylation)
* MAPK7 -> NFE2L2 (phosphorylation)
* MEF2A/MEF2C => KLF2
* KLF2 => HMOX1; GSTM4 group; NQO1; SQSTM1; TXN/TXN2; NOS3; NPPC; ASS1; THBD; PLAT
* KLF2 --- NFKB1/RELA
* NFKB1/RELA => MMP2/MMP9; CTSV; VCAM1; ICAM1; SELE; TNF; IL1A/IL1B; IFNG; PDGFA/PDGFB; EDN1; VEGFA
* NFE2L2 -> DUSP1 (indirect effect)
* DUSP1 -| MAPK10 group (MAPK10, MAPK9, TMPRSS12, MAPK8); MAPK12 group (MAPK12, MAPK11, MAPK14, MAPK13) (phosphorylation)
* MAPK12 group -> FOS/JUN (phosphorylation)
* FOS/JUN => MMP2/MMP9; CTSV; VCAM1; ICAM1; SELE; TNF; IL1A/IL1B; IFNG; PDGFA/PDGFB; EDN1; VEGFA
* MAPK10 group -> FOS/JUN (phosphorylation)
* the complex of CDH5 + PECAM1 + KDR -> ITGAV/ITGB3 (indirect effect)
* ITGAV/ITGB3 -> NFKB1/RELA (indirect effect)
* TNFRSF1A -> MAP3K7; MAP3K5 (indirect effect)
* MAP3K7 -> IKBKG/CHUK/IKBKB (phosphorylation)
* IKBKG/CHUK/IKBKB -> NFKB1/RELA (indirect effect)
* MAP3K5 -> MAP2K4/MAP2K7; MAP2K4/MAP2K6 (phosphorylation)
* MAP2K4/MAP2K6 -> MAPK12 group (phosphorylation)
* MAP2K4/MAP2K7 -> MAPK10 group (phosphorylation)
* IL1R1/IL1R2 -> MAP3K7; MAP3K5 (indirect effect)
* TP53 --- 130021401 [SUMO]/130026642 [SUMO]
* BMP4 -> BMPR2 group (BMPR2, ACVR2A, ACVR2B, ACVR1, BMPR1A, BMPR1B)
* BMPR2 group -> the complex of NOX1 + 130044186 [CYBA] + NCF1 + NCF2 + RAC1 group (RAC1, RAC2, RAC3, 130029695 [RAC1]) (indirect effect)
* the complex of NOX1 + 130044186 [CYBA] + NCF1 + NCF2 + RAC1 group -> Superoxide (indirect effect)
* Peroxynitrite -> 130036496 [PRKCZ] (indirect effect)
* 130036496 [PRKCZ] -| MAPK7 (phosphorylation)
* 130036496 [PRKCZ] --- PIAS4
* the complex of PIAS4 + 130036496 [PRKCZ] -> the complex of TP53 + 130021401 [SUMO]/130026642 [SUMO]
* TP53 -| BCL2 (indirect effect)

Genes
* NQO1 (130044520): (RefSeq) NAD(P)H dehydrogenase [quinone] 1 [K00355; EC 1.6.5.2]
* HMOX1 (130044871): (RefSeq) heme oxygenase 1 [K00510; EC 1.14.14.18]
* 130015786: glutathione S-transferase Mu 2-like [K00799; EC 2.5.1.18]
* GSTM4 (130015787): (RefSeq) glutathione S-transferase Mu 4 isoform X1 [K00799; EC 2.5.1.18]
* 130015789: glutathione S-transferase Mu 1-like [K00799; EC 2.5.1.18]
* 130015790: glutathione S-transferase Mu 1-like [K00799; EC 2.5.1.18]
* 130018211: glutathione S-transferase A4 [K00799; EC 2.5.1.18]
* 130018217: glutathione S-transferase A2-like [K00799; EC 2.5.1.18]
* 130018223: glutathione S-transferase-like [K00799; EC 2.5.1.18]
* 130018225: glutathione S-transferase A4-like isoform X1 [K00799; EC 2.5.1.18]
* MGST3 (130018809): (RefSeq) glutathione S-transferase 3, mitochondrial [K00799; EC 2.5.1.18]
* 130029606: glutathione S-transferase theta-3-like [K00799; EC 2.5.1.18]
* 130029607: glutathione S-transferase theta-1-like [K00799; EC 2.5.1.18]
* GSTO1 (130029635): (RefSeq) glutathione S-transferase omega-1 [K00799; EC 2.5.1.18]
* 130029764: glutathione S-transferase theta-2B-like [K00799; EC 2.5.1.18]
* 130029849: glutathione S-transferase omega-2-like isoform X1 [K00799; EC 2.5.1.18]
* 130029876: glutathione S-transferase theta-2B-like [K00799; EC 2.5.1.18]
* 130029877: glutathione S-transferase theta-1-like [K00799; EC 2.5.1.18]
* 130029889: glutathione S-transferase theta-4-like [K00799; EC 2.5.1.18]
* MGST2 (130042353): (RefSeq) microsomal glutathione S-transferase 2 [K00799; EC 2.5.1.18]
* MGST1 (130042417): (RefSeq) microsomal glutathione S-transferase 1 [K00799; EC 2.5.1.18]
* 130046162: glutathione S-transferase Mu 5 [K00799; EC 2.5.1.18]
* PIK3CA (130020125): (RefSeq) phosphatidylinositol 4,5-bisphosphate 3-kinase catalytic subunit alpha isoform [K00922; EC 2.7.1.153]
* PIK3CD (130020360): (RefSeq) phosphatidylinositol 4,5-bisphosphate 3-kinase catalytic subunit delta isoform isoform X1 [K00922; EC 2.7.1.153]
* PIK3CB (130030750): (RefSeq) phosphatidylinositol 4,5-bisphosphate 3-kinase catalytic subunit beta isoform [K00922; EC 2.7.1.153]
* PLAT (130026166): (RefSeq) tissue-type plasminogen activator isoform X1 [K01343; EC 3.4.21.68]
* CTSV (130035486): (RefSeq) cathepsin L2 [K01365; EC 3.4.22.15]
* MMP2 (130043863): (RefSeq) 72 kDa type IV collagenase [K01398; EC 3.4.24.24]
* MMP9 (130030082): (RefSeq) matrix metalloproteinase-9 [K01403; EC 3.4.24.35]
* ASS1 (130018059): (RefSeq) argininosuccinate synthase [K01940; EC 6.3.4.5]
* CTNNB1 (130037347): catenin beta 1 [K02105]
* BCL2 (130016316): apoptosis regulator Bcl-2 [K02161]
* 130020648: calmodulin-alpha-like [K02183]
* 130024040: calmodulin-like protein 3 [K02183]
* 130024076: calmodulin-like [K02183]
* CALM2 (130026327): calmodulin-2 [K02183]
* CALML4 (130035875): calmodulin-like protein 4 [K02183]
* CALM1 (130042005): calmodulin-1 [K02183]
* CALM3 (130044366): calmodulin-3 [K02183]
* NFKB1 (130023569): nuclear factor NF-kappa-B p105 subunit [K02580]
* PIK3R1 (130021713): (RefSeq) phosphatidylinositol 3-kinase regulatory subunit alpha isoform X1 [K02649]
* PIK3R2 (130028969): (RefSeq) phosphatidylinositol 3-kinase regulatory subunit beta [K02649]
* PIK3R3 (130039072): (RefSeq) phosphatidylinositol 3-kinase regulatory subunit gamma [K02649]
* TNF (130035954): tumor necrosis factor superfamily, member 2 [K03156]
* TNFRSF1A (130016188): tumor necrosis factor receptor superfamily member 1A [K03158]
* TXN (130026437): thioredoxin [K03671]
* TXN2 (130044870): thioredoxin [K03671]
* THBD (130030323): thrombomodulin [K03907]
* HSP90AA1 (130023196): (RefSeq) heat shock protein HSP 90-alpha [K04079]
* HSP90AB1 (130034565): (RefSeq) heat shock protein HSP 90-beta [K04079]
* PDGFA (130036457): platelet-derived growth factor subunit A [K04359]
* FOS (130041287): (RefSeq) protein c-Fos [K04379]
* IL1A (130035537): interleukin 1 alpha [K04383]
* IL1R1 (130035563): interleukin 1 receptor type I [K04386]
* IL1R2 (130035789): interleukin 1 receptor type II [K04387]
* 130029695: ras-related C3 botulinum toxin substrate 1-like [K04392]
* RAC1 (130036647): (RefSeq) ras-related C3 botulinum toxin substrate 1 [K04392]
* MAP3K5 (130034511): (RefSeq) mitogen-activated protein kinase kinase kinase 5 isoform X1 [K04426; EC 2.7.11.25]
* MAP3K7 (130033436): (RefSeq) mitogen-activated protein kinase kinase kinase 7 isoform X1 [K04427; EC 2.7.11.25]
* MAP2K4 (130027171): (RefSeq) dual specificity mitogen-activated protein kinase kinase 4 isoform X1 [K04430; EC 2.7.12.2]
* MAP2K7 (130022419): (RefSeq) dual specificity mitogen-activated protein kinase kinase 7 isoform X1 [K04431; EC 2.7.12.2]
* MAP2K6 (130035909): (RefSeq) dual specificity mitogen-activated protein kinase kinase 6 [K04433; EC 2.7.12.2]
* MAPK10 (130020584): (RefSeq) mitogen-activated protein kinase 10 isoform X1 [K04440; EC 2.7.11.24]
* MAPK9 (130024883): (RefSeq) mitogen-activated protein kinase 9 isoform X1 [K04440; EC 2.7.11.24]
* TMPRSS12 (130029124): (RefSeq) LOW QUALITY PROTEIN: transmembrane protease serine 12 [K04440; EC 2.7.11.24]
* MAPK8 (130038554): (RefSeq) mitogen-activated protein kinase 8 isoform X1 [K04440; EC 2.7.11.24]
* MAPK12 (130016368): (RefSeq) mitogen-activated protein kinase 12 [K04441; EC 2.7.11.24]
* MAPK11 (130016369): (RefSeq) mitogen-activated protein kinase 11 isoform X1 [K04441; EC 2.7.11.24]
* MAPK14 (130040333): (RefSeq) mitogen-activated protein kinase 14 isoform X1 [K04441; EC 2.7.11.24]
* MAPK13 (130040334): (RefSeq) mitogen-activated protein kinase 13 isoform X1 [K04441; EC 2.7.11.24]
* JUN (130031088): transcription factor AP-1 [K04448]
* TP53 (130024222): tumor protein p53 [K04451]
* MEF2C (130021624): MADS-box transcription enhancer factor 2C [K04454]
* AKT3 (130016552): (RefSeq) RAC-gamma serine\/threonine-protein kinase isoform X1 [K04456; EC 2.7.11.1]
* AKT1 (130023234): (RefSeq) RAC-alpha serine\/threonine-protein kinase [K04456; EC 2.7.11.1]
* AKT2 (130043398): (RefSeq) RAC-beta serine\/threonine-protein kinase [K04456; EC 2.7.11.1]
* MAP2K5 (130035753): (RefSeq) dual specificity mitogen-activated protein kinase kinase 5 isoform X1 [K04463; EC 2.7.12.2]
* MAPK7 (130044080): (RefSeq) mitogen-activated protein kinase 7 isoform X1 [K04464; EC 2.7.11.24]
* CHUK (130029727): (RefSeq) inhibitor of nuclear factor kappa-B kinase subunit alpha [K04467; EC 2.7.11.10]
* RHOA (130037246): (RefSeq) transforming protein RhoA [K04513]
* IL1B (130036776): interleukin 1 beta [K04519]
* BMP4 (130041512): bone morphogenetic protein 4 [K04662]
* ACVR2A (130026873): (RefSeq) activin receptor type-2A isoform X1 [K04670; EC 2.7.11.30]
* BMPR2 (130021097): (RefSeq) bone morphogenetic protein receptor type-2 [K04671; EC 2.7.11.30]
* BMPR1A (130038634): (RefSeq) bone morphogenetic protein receptor type-1A [K04673; EC 2.7.11.30]
* ACVR1 (130019614): (RefSeq) activin receptor type-1 [K04675; EC 2.7.11.30]
* IFNG (130038886): interferon gamma [K04687]
* RELA (130040016): transcription factor p65 [K04735]
* TRPV4 (130023908): transient receptor potential cation channel subfamily V member 4 [K04973]
* KDR (130020670): (RefSeq) vascular endothelial growth factor receptor 2 isoform X1 [K05098; EC 2.7.10.1]
* VEGFA (130034401): vascular endothelial growth factor A [K05448]
* NFE2L2 (130019727): nuclear factor erythroid 2-related factor 2 [K05638]
* ACTG1 (130024947): actin beta/gamma 1 [K05692]
* ACTB (130036662): actin beta/gamma 1 [K05692]
* 130037343: actin beta/gamma 1 [K05692]
* SRC (130030056): (RefSeq) proto-oncogene tyrosine-protein kinase Src isoform X1 [K05704; EC 2.7.10.2]
* PTK2 (130020311): (RefSeq) focal adhesion kinase 1 isoform X1 [K05725; EC 2.7.10.2]
* SDC1 (130037147): (RefSeq) syndecan-1 [K06257]
* CAV1 (130027703): (RefSeq) caveolin-1 isoform X1 [K06278]
* PECAM1 (130035809): platelet/endothelial cell adhesion molecule [K06471]
* ITGA2B (130035756): integrin alpha 2B [K06476]
* ITGAV (130020910): (RefSeq) integrin alpha-V [K06487]
* ICAM1 (130028994): intercellular adhesion molecule 1 [K06490]
* ITGB3 (130035579): (RefSeq) integrin beta-3 [K06493]
* SELE (130017796): selectin, endothelial cell [K06494]
* VCAM1 (130046119): vascular cell adhesion molecule 1 [K06527]
* CDH5 (130044194): cadherin 5, type 2, VE-cadherin [K06533]
* PRKAA1 (130021348): (RefSeq) 5'-AMP-activated protein kinase catalytic subunit alpha-1 isoform X1 [K07198; EC 2.7.11.31]
* PRKAA2 (130031095): (RefSeq) 5'-AMP-activated protein kinase catalytic subunit alpha-2 [K07198; EC 2.7.11.31]
* IKBKB (130026074): (RefSeq) inhibitor of nuclear factor kappa-B kinase subunit beta [K07209; EC 2.7.11.10]
* IKBKG (130017945): inhibitor of nuclear factor kappa-B kinase subunit gamma [K07210]
* RAC2 (130044849): (RefSeq) ras-related C3 botulinum toxin substrate 2 [K07860]
* RAC3 (130024916): (RefSeq) ras-related C3 botulinum toxin substrate 3 isoform X1 [K07861]
* NOX1 (130032584): (RefSeq) LOW QUALITY PROTEIN: NADPH oxidase 1 [K08008]
* 130044186: cytochrome b-245 light chain [K08009]
* NCF2 (130017302): (RefSeq) neutrophil cytosol factor 2 [K08010]
* NCF1 (130045009): (RefSeq) neutrophil cytosol factor 1 [K08011]
* GPC1 (130017623): glypican 1 [K08107]
* MEF2A (130032750): MADS-box transcription enhancer factor 2A [K09260]
* HSP90B1 (130024004): (RefSeq) endoplasmin [K09487]
* KEAP1 (130028992): kelch-like protein 19 [K10456]
* 130021401: small ubiquitin-related modifier 2-like [K12160]
* 130026642: small ubiquitin-related modifier 1-like [K12160]
* NPPC (130030524): natriuretic peptide C [K12336]
* ARHGEF2 (130031603): (RefSeq) rho guanine nucleotide exchange factor 2 isoform X1 [K12791]
* CAV2 (130027395): (RefSeq) caveolin-2 [K12958]
* CAV3 (130037271): (RefSeq) caveolin-3 [K12959]
* NOS3 (130042645): (RefSeq) nitric oxide synthase 3 [K13242; EC 1.14.13.39]
* BMPR1B (130015883): (RefSeq) bone morphogenetic protein receptor type-1B isoform X1 [K13578; EC 2.7.11.30]
* ACVR2B (130037379): (RefSeq) activin receptor type-2B isoform X1 [K13596; EC 2.7.11.30]
* SQSTM1 (130024876): (RefSeq) sequestosome-1 isoform X1 [K14381]
* PIAS4 (130028911): (RefSeq) E3 SUMO-protein ligase PIAS4 [K16065; EC 2.3.2.27]
* SDC4 (130030203): syndecan 4 [K16338]
* EDN1 (130040370): endothelin-1 [K16366]
* PDGFB (130044770): platelet-derived growth factor subunit B [K17386]
* KLF2 (130028947): krueppel-like factor 2 [K17845]
* 130036496: protein kinase C zeta type-like [K18952; EC 2.7.11.13]
* DUSP1 (130021544): (RefSeq) dual specificity protein phosphatase 1 [K21278; EC 3.1.3.16, 3.1.3.48]
* 130039834: glutathione S-transferase P [K23790; EC 2.5.1.18]
* GSTP1 (130039836): (RefSeq) glutathione S-transferase P [K23790; EC 2.5.1.18]
